AGORA2 Eggerthella lenta AB12n2: Alanine and aspartate metabolism
Organism: Eggerthella lenta AB12n2
6 reactions and 14 genes.

- L-alanine ⇌ D-alanine in the cytosol. Alanine Racemase (EC 5.1.1.1), encoded by Eggerthella_lenta_AB12n2.CDS.3111 or Eggerthella_lenta_AB12n2.CDS.3111_CDS.
- 2 D-alanine + ATP → ADP + D-Alanyl-D-alanine + proton + hydrogenphosphate in the cytosol. D-alanine--D-alanine ligase (EC 6.3.2.4), no gene assigned.
- N-acetyl-L-aspartate(2-) + Water → Acetate + L-aspartate in the cytosol. N-Acetyl-L-Aspartate Amidohydrolase (EC 3.5.1.15), encoded by Eggerthella_lenta_AB12n2.CDS.1147 or Eggerthella_lenta_AB12n2.CDS.3064 or Eggerthella_lenta_AB12n2.CDS.3064_CDS or Eggerthella_lenta_AB12n2.CDS.1147_CDS.
- L-aspartate + ATP + L-citrulline → AMP + N(omega)-(L-Arginino)succinate + proton + Diphosphate in the cytosol. Argininosuccinate Synthase (EC 6.3.4.5), encoded by Eggerthella_lenta_AB12n2.CDS.226 or Eggerthella_lenta_AB12n2.CDS.226_CDS.
- N(omega)-(L-Arginino)succinate ⇌ L-arginine + Fumarate in the cytosol. Argininosuccinate Lyase (EC 4.3.2.1), encoded by Eggerthella_lenta_AB12n2.CDS.227_CDS or Eggerthella_lenta_AB12n2.CDS.227.
- 2-Oxoglutarate + L-aspartate ⇌ L-glutamate + Oxaloacetate in the cytosol. Aspartate Transaminase (EC 2.6.1.1), encoded by Eggerthella_lenta_AB12n2.CDS.3353_CDS or Eggerthella_lenta_AB12n2.CDS.3035 or Eggerthella_lenta_AB12n2.CDS.3353 or Eggerthella_lenta_AB12n2.CDS.3035_CDS.

Genes: Eggerthella_lenta_AB12n2.CDS.3111, Eggerthella_lenta_AB12n2.CDS.3111_CDS, Eggerthella_lenta_AB12n2.CDS.227_CDS, Eggerthella_lenta_AB12n2.CDS.227, Eggerthella_lenta_AB12n2.CDS.226, Eggerthella_lenta_AB12n2.CDS.226_CDS, Eggerthella_lenta_AB12n2.CDS.3353_CDS, Eggerthella_lenta_AB12n2.CDS.3035, Eggerthella_lenta_AB12n2.CDS.3353, Eggerthella_lenta_AB12n2.CDS.3035_CDS, Eggerthella_lenta_AB12n2.CDS.1147, Eggerthella_lenta_AB12n2.CDS.3064, Eggerthella_lenta_AB12n2.CDS.3064_CDS, Eggerthella_lenta_AB12n2.CDS.1147_CDS